Organism: Shewanella livingstonensis. Proteins placed by automatic annotation (unreviewed entries).

Member: tRNA (guanine(46)-N(7))-methyltransferase (EC 2.1.1.33). Genes: trmB (EGC82_16515, A0A3G8LYP1)
  guanosine(46) in tRNA + S-adenosyl-L-methionine = N(7)-methylguanosine(46) in tRNA + S-adenosyl-L-homocysteine [RHEA:42708]

Pathway: N(7)-methylguanine-tRNA biosynthesis (trna modification) in Shewanella livingstonensis.
